Organism: Curtobacterium flaccumfaciens pv. flaccumfaciens BRIP 70614, genome GCF_017909455.1 (Actinomycetota); 32 of 33 orthologous groups of one pathway present.

- RplA, Ribosomal protein L1 (COG0081): JG550_RS12375 (WP_017888639.1, 229 aa)
- RplB, Ribosomal protein L2 (COG0090): JG550_RS16580 (WP_194651094.1, 279 aa)
- RplC, Ribosomal protein L3 (COG0087): JG550_RS16595 (WP_017885533.1, 218 aa)
- RplD, Ribosomal protein L4 (COG0088): JG550_RS16590 (WP_209129702.1, 219 aa)
- RplE, Ribosomal protein L5 (COG0094): JG550_RS16535 (WP_042537502.1, 196 aa)
- RplF, Ribosomal protein L6P/L9E (COG0097): JG550_RS16525 (WP_017885518.1, 178 aa)
- RplI, Ribosomal protein L9 (COG0359): JG550_RS17865 (WP_027466901.1, 150 aa)
- RplJ, Ribosomal protein L10 (COG0244): JG550_RS12260 (WP_017888663.1, 171 aa)
- RplK, Ribosomal protein L11 (COG0080): JG550_RS12380 (WP_017888638.1, 143 aa)
- RplL, Ribosomal protein L7/L12 (COG0222): JG550_RS12255 (WP_027466380.1, 127 aa)
- RplM, Ribosomal protein L13 (COG0102): JG550_RS16430 (WP_027466717.1, 148 aa)
- RplN, Ribosomal protein L14 (COG0093): JG550_RS16545 (WP_017885523.1, 122 aa)
- RplO, Ribosomal protein L15 (COG0200): JG550_RS16505 (WP_027466723.1, 154 aa)
- RplP, Ribosomal protein L16/L10AE (COG0197): JG550_RS16560 (WP_017885526.1, 139 aa)
- RplQ, Ribosomal protein L17 (COG0203): JG550_RS16455 (WP_071245471.1, 192 aa)
- RplR, Ribosomal protein L18 (COG0256): JG550_RS16520 (WP_027466725.1, 124 aa)
- RplS, Ribosomal protein L19 (COG0335): JG550_RS10970 (WP_017888254.1, 118 aa)
- RplT, Ribosomal protein L20 (COG0292): JG550_RS15240 (WP_017887975.1, 127 aa)
- RplU, Ribosomal protein L21 (COG0261): JG550_RS05435 (WP_027464715.1, 102 aa)
- RplV, Ribosomal protein L22 (COG0091): JG550_RS16570 (WP_035809257.1, 130 aa)
- RplW, Ribosomal protein L23 (COG0089): JG550_RS16585 (WP_027466729.1, 99 aa)
- RplX, Ribosomal protein L24 (COG0198): JG550_RS16540 (WP_017885522.1, 119 aa)
- RplY, Ribosomal protein L25 (general stress protein Ctc) (COG1825): JG550_RS03905 (WP_042537722.1, 207 aa)
- RpmA, Ribosomal protein L27 (COG0211): JG550_RS05440 (WP_017885976.1, 83 aa)
- RpmB, Ribosomal protein L28 (COG0227): JG550_RS02045 (WP_027464952.1, 78 aa)
- RpmC, Ribosomal protein L29 (COG0255): JG550_RS18865 (WP_017885525.1, 106 aa)
- RpmD, Ribosomal protein L30/L7E (COG1841): JG550_RS16510 (WP_017885515.1, 61 aa)
- RpmE, Ribosomal protein L31 (COG0254): JG550_RS09670 (WP_017887280.1, 82 aa)
- RpmF, Ribosomal protein L32 (COG0333): JG550_RS11075 (WP_017888273.1, 67 aa)
- RpmG, Ribosomal protein L33 (COG0267): JG550_RS02050 (WP_017886456.1, 56 aa)
- RpmI, Ribosomal protein L35 (COG0291): JG550_RS15245 (WP_017887976.1, 64 aa)
- RpmJ, Ribosomal protein L36 (COG0257): JG550_RS16475 (WP_022903266.1, 38 aa)
Not found in this genome: RpmH (COG0230)

Pathway or system: Ribosome 50S subunit.
